EMBL GEMs Afifella pfennigii DSM 17143: NAD Metabolism
Organism: Afifella pfennigii DSM 17143
6 reactions and 5 genes.
The model file names no subsystems; reactions are grouped by the subsystem or pathway that their identifiers have in BiGG, VMH, KEGG or MetaCyc, so a group may be only a fragment of its pathway.

- ATP + Deamino-NAD+ + L-Glutamine + H2O → AMP + L-Glutamate + H+ + NAD+ + Diphosphate in the cytosol. Nicotinate-mononucleotide adenylyltransferase (EC 6.3.5.1), encoded by WP_026380703.1.
- H2O + NMN → Phosphate + N Ribosylnicotinamide C11H15N2O5 in the cytosol. Nicotinamide ribonucleotide phosphohydrolase (EC 3.1.3.5), encoded by WP_026379258.1 or WP_026381676.1 or WP_034491225.1.
- Phosphate + N Ribosylnicotinamide C11H15N2O5 ⇌ H+ + Nicotinamide + Alpha-D-Ribose 1-phosphate in the cytosol. Purine nucleoside phosphorylase (EC 2.4.2.1), encoded by WP_034491103.1.
- H+ + Nicotinate + Alpha-D-Ribose 1-phosphate → Phosphate + Nicotinate D-ribonucleoside in the cytosol. Nucleotide phosphatase (EC 2.4.2.1), encoded by WP_034491103.1.
- ATP + Nicotinate D-ribonucleoside → ADP + H+ + Nicotinate D-ribonucleotide in the cytosol. Nicotinate D-ribonucleotide synthase (ATP) (EC 2.7.1.173), encoded by WP_026379258.1 or WP_026381676.1.
- H2O + Nicotinate D-ribonucleotide → Phosphate + Nicotinate D-ribonucleoside in the cytosol. 5'-nucleotidase (EC 3.1.3.5), encoded by WP_034491225.1.

Genes: WP_026380703.1, WP_026379258.1, WP_026381676.1, WP_034491225.1, WP_034491103.1